Organism: Chinchilla lanigera
Source: Rat Genome Database Pathway Ontology annotations
Evidence codes: ISO sequence orthology

Genes annotated directly: ISO from SMPDB (17):
Gmds Fcsk Khk Gmppb Pfkl Fpgt Pmm1 Mpi Fbp1 Pfkfb1 Phpt1 Aldob Hk1 Tpi1 Gfus Aldoa Sord

Pathway: fructosuria pathway
An autosomal recessive condition resulting from alterations in fructose metabolism and associated with defects in the ketohexokinase (KHK) gene.
Identifier: PW:0002388
Synonyms: fructosuria disease pathway
Parent terms: is a inborn error of fructose metabolism pathway
